Glycerolipid metabolism in Neisseria brasiliensis
Subsystem of 2666100.4 (emmamglass/Bacterial_Pathogens_GENRE_Database), a genome-scale metabolic model of Neisseria brasiliensis. It holds 5 reactions and 8 genes.
The model file names no subsystems; reactions are grouped by the subsystem or pathway that their identifiers have in BiGG, VMH, KEGG or MetaCyc, so a group may be only a fragment of its pathway.
Gene identifiers with a prefix, such as nbl:GJV52_00495, appear to be sequence matches in KEGG and can belong to other species.

1. D-Glyceraldehyde:Nad+ Oxidoreductase (rxn32139_c), EC 1.2.1.3
   H2O + NAD + D-Glyceraldehyde → NADH + 2 H+ + Glycerate  (cytosol)
   Genes: nbl:GJV52_00495

2. Phosphatidylglycerol:Membrane-Derived-Oligosaccharide-D-Glucose Glycerophosphotransferase (rxn06850_c), EC 2.7.8.20
   Diglucosyl-diacylglycerol + Phosphatidylglycerol ⇌ Glycerophosphoglycoglycerolipid + 1,2-Diacyl-sn-glycerol  (cytosol)
   Genes: ain:Acin_2159

3. ATP:1,2-diacylglycerol 3-phosphotransferase (rxn06139_c), EC 2.7.1.107
   1,2-Diacyl-sn-glycerol + ATP ⇌ 1,2-diacyl-sn-glycerol 3-phosphate + ADP + H+  (cytosol)
   Genes: apr:Apre_0330 or nbl:GJV52_13020

4. Acyl-Coa:1-Acyl-Sn-Glycerol-3-Phosphate 2-O-Acyltransferase (rxn06140_c), EC 2.3.1.51
   CoA + 2 H+ + 1,2-diacyl-sn-glycerol 3-phosphate ⇌ 1-Acyl-sn-glycerol 3-phosphate + Acyl-CoA  (cytosol)
   Genes: nbl:GJV52_03560 or nbl:GJV52_11560

5. acyl-CoA:sn-glycerol-3-phosphate 1-O-acyltransferase (rxn05901_c), EC 2.3.1.15
   Glycerol-3-phosphate + Acyl-CoA + H+ ⇌ 1-Acyl-sn-glycerol 3-phosphate + CoA  (cytosol)
   Genes: nbl:GJV52_12000 or nbl:GJV52_07400